Toll-like receptor signaling pathway - Myotis davidii (David's myotis)
KEGG pathway myd04620
Organism: Myotis davidii (David's myotis) (Eukaryotes > Animals > Mammals > Chiroptera)
The steps and any description are KEGG's general ones. This genome's genes are matched to them by orthology.
Class: Organismal Systems > Immune system

Interactions and regulation (reference wiring, genes placed by orthology)
- TLR1 binds TLR2.
- TLR2 activates RAC1 and the complex of MYD88 + TOLLIP + TIRAP/102767941 [TIRAP].
- RAC1 activates PIK3CA group (PIK3CA, PIK3CB, PIK3CD, PIK3R1, PIK3R3, PIK3R2).
- PIK3CA group indirectly activates AKT3/AKT2.
- AKT3/AKT2 indirectly activates NFKB1/RELA.
- NFKB1/RELA induces expression of TNF, IL1B, IL6, IL12A/IL12B, CXCL8, CCL5 and 102765361 [CCL3]/107181935 [CCL3].
- LY96 binds TLR4.
- TLR4 activates MYD88 and TICAM2.
- TICAM2 activates TICAM1.
- TICAM1 activates TRAF3 and the complex of TRAF6 + RIPK1.
- The complex of TRAF6 + RIPK1 activates MAP3K7.
- MAP3K7 activates IKBKB, MAP2K3/MAP2K6 and MAP2K4/MAP2K7 by phosphorylation.
- IKBKB phosphorylates NFKBIA.
- NFKBIA inhibits NFKB1/RELA.
- MAP2K4/MAP2K7 phosphorylates MAPK8/MAPK9/102775351 [JNK].
- MAPK8/MAPK9/102775351 [JNK] phosphorylates FOS/JUN/JUNB.
- FOS/JUN/JUNB induces expression of TNF, IL1B, IL6, IL12A/IL12B, CXCL8, CCL5 and 102765361 [CCL3]/107181935 [CCL3].
- MAP2K3/MAP2K6 phosphorylates MAPK14 group (MAPK14, MAPK13, MAPK12, MAPK11).
- MAPK14 group activates FOS/JUN/JUNB.
- TRAF3 activates the complex of TBK1 + IKBKE.
- The complex of TBK1 + IKBKE activates IRF3 by phosphorylation.
- IRF3 induces expression of CD40, CD80, CD86, IFNB1, CXCL10, CXCL11 and CXCL9.
- MYD88 activates the complex of IRAK1 + IRAK4 and FADD.
- FADD activates CASP8.
- The complex of IRAK1 + IRAK4 activates TRAF6.
- TRAF6 activates MAP3K7 and IRF5.
- IRF5 induces expression of TNF, IL1B, IL6, IL12A/IL12B, CXCL8, CCL5, 102765361 [CCL3]/107181935 [CCL3], 102766079 [IFNA] and IFNB1.
- TLR6 binds TLR2.
- CD14 activates TLR4.
- The complex of MYD88 + TIRAP/102767941 [TIRAP] activates TRAF6.
- TAB1 binds TAB2 and MAP3K7.
- The complex of IKBKB + CHUK + IKBKG activates NFKB1.
- TLR5 activates MYD88.
- RIPK1 inhibits TRAF6.
- MAP3K8 inhibits NFKB1.
- MAP3K8 phosphorylates MAP2K1/MAP2K2.
- MAP2K1/MAP2K2 phosphorylates MAPK1/MAPK3.
- MAPK1/MAPK3 activates FOS/JUN/JUNB.
- TLR9 activates MYD88.
- MYD88 activates IRAK1.
- TLR3 activates TICAM1.
- TLR7/TLR8 binds MYD88.
- IRAK4 binds TRAF6.
- IRAK4 activates IRAK1 by phosphorylation.
- 102766079 [IFNA] activates IFNAR1/IFNAR2.
- IFNAR1/IFNAR2 activates JAK1 and TYK2.
- TYK2 activates the complex of IRF9 + STAT2 + STAT1.
- The complex of IRF9 + STAT2 + STAT1 induces expression of CXCL10 and CXCL11.
- JAK1 activates the complex of IRF9 + STAT2 + STAT1.
- IFNB1 activates IFNAR1/IFNAR2.
- STAT1 induces expression of CXCL9.

Genes
- PIK3CA (102758951): phosphatidylinositol-4,5-bisphosphate 3-kinase catalytic subunit alpha [K00922; EC 2.7.1.153]
- PIK3CB (102764343): phosphatidylinositol-4,5-bisphosphate 3-kinase catalytic subunit beta [K00922; EC 2.7.1.153]
- PIK3CD (102766356): phosphatidylinositol-4,5-bisphosphate 3-kinase catalytic subunit delta [K00922; EC 2.7.1.153]
- CTSK (102771486): cathepsin K [K01371; EC 3.4.22.38]
- FADD (102756704): Fas associated via death domain [K02373]
- NFKB1 (102770715): nuclear factor kappa B subunit 1 [K02580]
- PIK3R1 (102753036): phosphoinositide-3-kinase regulatory subunit 1 [K02649]
- PIK3R3 (102760468): phosphoinositide-3-kinase regulatory subunit 3 [K02649]
- PIK3R2 (102763670): phosphoinositide-3-kinase regulatory subunit 2 [K02649]
- RIPK1 (102770973): receptor interacting serine/threonine kinase 1 [K02861; EC 2.7.11.1]
- TNF (102758774): tumor necrosis factor [K03156]
- CD40 (102764122): CD40 molecule [K03160]
- TRAF3 (102771530): TNF receptor associated factor 3 [K03174]
- TRAF6 (102765934): TNF receptor associated factor 6 [K03175; EC 2.3.2.27]
- MAP2K1 (102763997): mitogen-activated protein kinase kinase 1 [K04368; EC 2.7.12.2]
- MAP2K2 (102757282): mitogen-activated protein kinase kinase 2 [K04369; EC 2.7.12.2]
- MAPK1 (102769037): mitogen-activated protein kinase 1 [K04371; EC 2.7.11.24]
- MAPK3 (102775211): mitogen-activated protein kinase 3 [K04371; EC 2.7.11.24]
- FOS (102764239): Fos proto-oncogene, AP-1 transcription factor subunit [K04379]
- CD14 (102773178): CD14 molecule [K04391]
- RAC1 (102759477): ras-related C3 botulinum toxin substrate 1 (rho family, small GTP binding protein Rac1) [K04392]
- CASP8 (102761550): caspase 8 [K04398; EC 3.4.22.61]
- TAB1 (102752149): TGF-beta activated kinase 1 (MAP3K7) binding protein 1 [K04403]
- TAB2 (102770532): TGF-beta activated kinase 1/MAP3K7 binding protein 2 [K04404]
- MAP3K8 (102775461): mitogen-activated protein kinase kinase kinase 8 [K04415; EC 2.7.11.25]
- MAP3K7 (102763957): mitogen-activated protein kinase kinase kinase 7 [K04427; EC 2.7.11.25]
- MAP2K4 (102769098): mitogen-activated protein kinase kinase 4 [K04430; EC 2.7.12.2]
- MAP2K7 (102760954): mitogen-activated protein kinase kinase 7 [K04431; EC 2.7.12.2]
- MAP2K3 (102765923): mitogen-activated protein kinase kinase 3 [K04432; EC 2.7.12.2]
- MAP2K6 (102759247): mitogen-activated protein kinase kinase 6 [K04433; EC 2.7.12.2]
- MAPK8 (102764416): mitogen-activated protein kinase 8 [K04440; EC 2.7.11.24]
- MAPK9 (102772062): mitogen-activated protein kinase 9 [K04440; EC 2.7.11.24]
- 102775351: mitogen-activated protein kinase 10 [K04440; EC 2.7.11.24]
- MAPK14 (102755728): mitogen-activated protein kinase 14 [K04441; EC 2.7.11.24]
- MAPK13 (102756012): mitogen-activated protein kinase 13 [K04441; EC 2.7.11.24]
- MAPK12 (102770021): mitogen-activated protein kinase 12 [K04441; EC 2.7.11.24]
- MAPK11 (102770309): mitogen-activated protein kinase 11 [K04441; EC 2.7.11.24]
- JUN (102752693): Jun proto-oncogene, AP-1 transcription factor subunit [K04448]
- JUNB (107183844): JunB proto-oncogene, AP-1 transcription factor subunit [K04448]
- AKT3 (102772266): AKT serine/threonine kinase 3 [K04456; EC 2.7.11.1]
- AKT2 (102773065): AKT serine/threonine kinase 2 [K04456; EC 2.7.11.1]
- CHUK (102760888): conserved helix-loop-helix ubiquitous kinase [K04467; EC 2.7.11.10]
- IL1B (102769803): interleukin 1 beta [K04519]
- IRF9 (102768335): interferon regulatory factor 9 [K04693]
- MYD88 (107183283): myeloid differentiation primary response 88 [K04729]
- IRAK1 (102765985): interleukin 1 receptor associated kinase 1 [K04730; EC 2.7.11.1]
- IRAK4 (102754676): interleukin 1 receptor associated kinase 4 [K04733; EC 2.7.11.1]
- NFKBIA (102763089): NFKB inhibitor alpha [K04734]
- RELA (102770704): RELA proto-oncogene, NF-kB subunit [K04735]
- IFNAR1 (102772617): interferon alpha and beta receptor subunit 1 [K05130]
- IFNAR2 (102772901): interferon alpha and beta receptor subunit 2 [K05131]
- TLR1 (102772181): toll-like receptor 1 [K05398]
- LBP (102754536): lipopolysaccharide-binding protein [K05399]
- LY96 (102751815): lymphocyte antigen 96 [K05400]
- TLR3 (102769140): toll like receptor 3 [K05401]
- TOLLIP (102766764): toll-interacting protein [K05402]
- 102767941: toll-interleukin 1 receptor (TIR) domain-containing adaptor protein [K05403]
- TIRAP (102774520): toll-interleukin 1 receptor (TIR) domain-containing adaptor protein [K05403]
- TLR7 (102771636): toll-like receptor 7 [K05404]
- IL6 (102760336): interleukin 6 [K05405]
- IL12A (102753538): interleukin 12A [K05406]
- 102765361: C-C motif chemokine 3 [K05408]
- 107181935: C-C motif chemokine 3 [K05408]
- TICAM2 (102773303): TRIF-related adaptor molecule [K05409]
- TBK1 (102769631): TANK binding kinase 1 [K05410; EC 2.7.11.10]
- IRF3 (102760165): interferon regulatory factor 3 [K05411]
- CD80 (102766781): CD80 antigen [K05412]
- CD86 (102769844): CD86 antigen [K05413]
- 102766079: interferon alpha [K05414]
- IFNB1 (102765800): interferon beta 1 [K05415]
- CXCL9 (102774043): C-X-C motif chemokine ligand 9 [K05416]
- IL12B (102756968): interleukin 12B [K05425]
- TICAM1 (102754468): toll like receptor adaptor molecule 1 [K05842]
- SPP1 (102762154): secreted phosphoprotein 1 [K06250]
- IKBKB (102773824): inhibitor of nuclear factor kappa B kinase subunit beta [K07209; EC 2.7.11.10]
- IKBKG (102772051): inhibitor of nuclear factor kappa B kinase subunit gamma [K07210]
- IKBKE (102760291): inhibitor of nuclear factor kappa B kinase subunit epsilon [K07211; EC 2.7.11.10]
- IRF5 (102755684): interferon regulatory factor 5 [K09446]
- CXCL8 (102761051): C-X-C motif chemokine ligand 8 [K10030]
- TLR2 (102761137): toll like receptor 2 [K10159]
- TLR4 (102756242): toll like receptor 4 [K10160]
- TLR9 (102754177): toll-like receptor 9 [K10161]
- TLR5 (102775427): toll-like receptor 5 [K10168]
- TLR6 (102772469): toll-like receptor 6 [K10169]
- TLR8 (102771343): toll-like receptor 8 [K10170]
- JAK1 (102756517): Janus kinase 1 [K11217; EC 2.7.10.2]
- TYK2 (102751430): tyrosine kinase 2 [K11219; EC 2.7.10.2]
- STAT1 (102757059): signal transducer and activator of transcription 1 [K11220]
- STAT2 (102766233): signal transducer and activator of transcription 2 [K11221]
- CCL5 (102765937): C-C motif chemokine ligand 5 [K12499]
- CXCL10 (102773477): C-X-C motif chemokine ligand 10 [K12671]
- CXCL11 (102773188): C-X-C motif chemokine ligand 11 [K12672]
